A KEGG organism pathway
Organism: Oxyura jamaicensis (ruddy duck) (Eukaryotes > Animals > Birds > Anseriformes)
The steps and any description are KEGG's general ones. This genome's genes are matched to them by orthology.
Only part of this genome's gene assignments is listed here.

[Interactions and regulation (reference wiring, genes placed by orthology)]
* CASP3 activates XKR9.
* CASP3 inhibits ATP8A1 group (ATP8A1, ATP8A2, ATP11A, ATP11C, ATP11B).
* XKR9 binds BSG.
* XKR9 changes state to Phosphatidylserine.
* Phosphatidylserine binds MFGE8, GAS6, PROS1 and STAB1.
* MFGE8 binds ITGAV.
* ITGAV binds ITGB3/ITGB5.
* ITGB3/ITGB5 binds PTK2.
* GAS6 binds TYRO3.
* TYRO3 binds ELMO1.
* ELMO1 binds DOCK1.
* DOCK1 activates RAC1.
* RAC1 activates ABCA1/ABCA7.
* PROS1 binds TYRO3.
* ATP8A1 group binds CDC50A/118160347 [TMEM30].
* ATP8A1 group changes state to Phosphatidylserine.
* ATP binds P2RY2/P2RY12.
* UTP binds P2RY2/P2RY12.
* Sphingosine 1-phosphate binds S1PR1.
* S1PR1 activates NFATC2/NFATC1/NFATC3.
* NFATC2/NFATC1/NFATC3 induces expression of HIF1A/ARNT.
* CX3CL1 binds 118163011 [CX3CR1].
* THBS1 binds CD36.
* CD36 indirectly activates MAP2K1/MAP2K2.
* MAP2K1/MAP2K2 phosphorylates MAPK1.
* MAPK1 indirectly induces expression of PTGS2 and ATP2A2/ATP2A3.
* PTGS2 indirectly activates Prostaglandin E2.
* Prostaglandin E2 activates PTGER4.
* PTGER4 indirectly activates CREB1.
* ATP2A2/ATP2A3 indirectly inhibits CAMK2D/CAMK2G/CAMK2A.
* CAMK2D/CAMK2G/CAMK2A phosphorylates MAPK11 group (MAPK11, MAPK12, MAPK13, MAPK14).
* MAPK11 group phosphorylates MAPKAPK2.
* MAPKAPK2 changes state to ALOX5 (phosphorylation).
* ANO6 group (ANO6, ANO3, ANO4, ANO5, ANO7) changes state to Phosphatidylserine.
* CALR/CALR3 binds LRP1 and C1QA/C1QB.
* C1QA/C1QB binds LRP1 and SCARF1.
* MEGF10/MEGF11 binds C1QA/C1QB.
* JAK2 phosphorylates MAPK1.
* MAPK1 activates CEBPB.
* CEBPB induces expression of PPARG.
* PPARG binds RXRA.
* PPARG induces expression of GAS6, MFGE8 and CD36.
* CRKL/CRK activates DOCK1 by binding.
* RAB5A/RAB5B/RAB5C binds TGFBRAP1 group (TGFBRAP1, VPS8, VPS11, VPS16, VPS18, VPS33A).
* S-Adenosyl-L-methionine activates DNMT3A.
* DNMT3A indirectly inhibits DUSP16 group (DUSP16, DUSP4, DUSP8, DUSP5, DUSP7).
* DUSP16 group inhibits MAPK1.
* VPS11 group (VPS11, VPS16, VPS18, VPS33A, VPS39, VPS41) binds RAB7A/RAB7B.
* LIPA/118169084 [LIPA] activates NR1H3 and PPARD/PPARG.
* NR1H3 induces expression of ABCA1/ABCA7.
* PLA2G15 activates PPARD/PPARG.

[Genes]
* ALOX5 (118169283): arachidonate 5-lipoxygenase [K00461; EC 1.13.11.34]
* LIPA (118169053): lysosomal acid lipase/cholesteryl ester hydrolase [K01052; EC 3.1.1.13]
* 118169084: lysosomal acid lipase/cholesteryl ester hydrolase [K01052; EC 3.1.1.13]
* ARG2 (118167761): arginase [K01476; EC 3.5.3.1]
* ODC1 (118163873): ornithine decarboxylase [K01581; EC 4.1.1.17]
* CASP3 (118165640): caspase 3 [K02187; EC 3.4.22.56]
* PANX1 (118168337): pannexin 1 [K03443]
* PROS1 (118160461): protein S [K03908]
* C1QA (118177282): complement C1q subcomponent subunit A [K03986]
* C1QB (118177283): complement C1q subcomponent subunit B [K03987]
* 118163011: CX3C chemokine receptor 1 [K04192]
* PTGER4 (118156537): prostaglandin E receptor 4 [K04261]
* P2RY2 (118176799): P2Y purinoceptor 2 [K04269]
* S1PR1 (118170848): sphingosine 1-phosphate receptor 1 [K04288]
* P2RY12 (118171811): P2Y purinoceptor 12 [K04298]
* MAP2K1 (118172413): mitogen-activated protein kinase kinase 1 [K04368; EC 2.7.12.2]
* MAP2K2 (118155422): mitogen-activated protein kinase kinase 2 [K04369; EC 2.7.12.2]
* MAPK1 (118174807): mitogen-activated protein kinase 1/3 [K04371; EC 2.7.11.24]
* RAC1 (118174387): Ras-related C3 botulinum toxin substrate 1 [K04392]
* CASP7 (118169288): caspase 7 [K04397; EC 3.4.22.60]
* CRKL (118175074): C-crk adapter molecule crk [K04438]
* CRK (118176143): C-crk adapter molecule crk [K04438]
* MAPK11 (118155789): p38 MAP kinase [K04441; EC 2.7.11.24]
* MAPK12 (118155798): p38 MAP kinase [K04441; EC 2.7.11.24]
* MAPK13 (118178644): p38 MAP kinase [K04441; EC 2.7.11.24]
* MAPK14 (118178645): p38 MAP kinase [K04441; EC 2.7.11.24]
* MAPKAPK2 (118178667): mitogen-activated protein kinase-activated protein kinase 2 [K04443; EC 2.7.11.1]
* NFATC1 (118161703): nuclear factor of activated T-cells, cytoplasmic 1 [K04446]
* JAK2 (118155910): Janus kinase 2 [K04447; EC 2.7.10.2]
* DUSP16 (118155457): dual specificity protein phosphatase [K04459; EC 3.1.3.16, 3.1.3.48]
* DUSP4 (118165540): dual specificity protein phosphatase [K04459; EC 3.1.3.16, 3.1.3.48]
* DUSP8 (118167701): dual specificity protein phosphatase [K04459; EC 3.1.3.16, 3.1.3.48]
* DUSP5 (118169286): dual specificity protein phosphatase [K04459; EC 3.1.3.16, 3.1.3.48]
* DUSP7 (118173276): dual specificity protein phosphatase [K04459; EC 3.1.3.16, 3.1.3.48]
* PPARD (118178362): peroxisome proliferator-activated receptor delta [K04504]
* CAMK2D (118166574): calcium/calmodulin-dependent protein kinase (CaM kinase) II [K04515; EC 2.7.11.17]
* CAMK2G (118168936): calcium/calmodulin-dependent protein kinase (CaM kinase) II [K04515; EC 2.7.11.17]
* CAMK2A (118173793): calcium/calmodulin-dependent protein kinase (CaM kinase) II [K04515; EC 2.7.11.17]
* LRP1 (118155592): low-density lipoprotein receptor-related protein 1 (alpha-2-macroglobulin receptor) [K04550]
* SPHK1 (118176017): sphingosine kinase [K04718; EC 2.7.1.91]
* TYRO3 (118167626): TYRO3 protein tyrosine kinase 3 [K05116; EC 2.7.10.1]
* GAS6 (118161792): growth arrest-specific 6 [K05464]
* CX3CL1 (118172841): C-X3-C motif chemokine 1 [K05508]
* ABCA1 (118156267): ATP-binding cassette, subfamily A (ABC1), member 1 [K05641]
* ABCA7 (118179054): ATP-binding cassette, subfamily A (ABC1), member 1 [K05641]
* PTK2 (118162302): focal adhesion kinase 1 [K05725; EC 2.7.10.2]
* ATP2A2 (118175016): P-type Ca2+ transporter type 2A [K05853; EC 7.2.2.10]
* ATP2A3 (118176319): P-type Ca2+ transporter type 2A [K05853; EC 7.2.2.10]
* CREB1 (118169774): cyclic AMP-responsive element-binding protein 1 [K05870]
* ADAM17 (118164893): disintegrin and metalloproteinase domain-containing protein 17 [K06059; EC 3.4.24.86]
* PLA2G15 (118172563): lysophospholipase III [K06129; EC 3.1.1.5]
* CD36 (118175868): CD36 antigen [K06259]
* CD47 (118160411): CD47 antigen (Rh-related antigen, integrin-associated signal transducer) [K06266]
* ITGAV (118170140): integrin alpha V [K06487]
* ITGB3 (118178954): integrin beta 3 [K06493]
* BSG (118179266): basigin [K06535]
* ITGB5 (118169861): integrin beta 5 [K06588]
* ADAM10 (118171972): disintegrin and metalloproteinase domain-containing protein 10 [K06704; EC 3.4.24.81]
* 118168986: disintegrin and metalloproteinase domain-containing protein 9 [K06834; EC 3.4.24.-]
* ADAM9 (118177469): disintegrin and metalloproteinase domain-containing protein 9 [K06834; EC 3.4.24.-]
* PTPN11 (118174852): tyrosine-protein phosphatase non-receptor type 11 [K07293; EC 3.1.3.48]
* 118177041: tyrosine-protein phosphatase non-receptor type 11 [K07293; EC 3.1.3.48]
* SLC2A1 (118177142): MFS transporter, SP family, solute carrier family 2 (facilitated glucose transporter), member 1 [K07299]
* RAB14 (118175558): Ras-related protein Rab-14 [K07881]
* RAB5A (118163112): Ras-related protein Rab-5A [K07887]
* RAB5B (118158597): Ras-related protein Rab-5B [K07888]
* RAB5C (118178983): Ras-related protein Rab-5C [K07889]
* RAB7A (118173299): Ras-related protein Rab-7A [K07897; EC 3.6.5.2]
* RAB7B (118178461): Ras-related protein Rab-7B [K07898]
* RAB17 (118169915): Ras-related protein Rab-17 [K07909]
* CALR (118158533): calreticulin [K08057]
* CALR3 (118179027): calreticulin [K08057]
* HIF1A (118167444): hypoxia-inducible factor 1 alpha [K08268]
* RXRA (118175391): retinoid X receptor alpha [K08524]
* PPARG (118173365): peroxisome proliferator-activated receptor gamma [K08530]
* NR1H3 (118168447): liver X receptor alpha [K08536]
* CPT1A (118167551): carnitine O-palmitoyltransferase 1, liver isoform [K08765; EC 2.3.1.21]
* ARNT (118178234): aryl hydrocarbon receptor nuclear translocator [K09097]
* CEBPB (118176712): CCAAT/enhancer binding protein (C/EBP), beta [K10048]
* CH25H (118169054): cholesterol 25-hydroxylase [K10223; EC 1.14.99.38]
* PTGS2 (118170686): prostaglandin-endoperoxide synthase 2 [K11987; EC 1.14.99.1]
* ELMO1 (118162816): engulfment and cell motility protein 1 [K12366]
* 118164105: serum/glucocorticoid-regulated kinase 1 [K13302; EC 2.7.11.1]
* DOCK1 (118168851): dedicator of cytokinesis protein 1 [K13708]
* ATP8A1 (118165409): phospholipid-transporting ATPase [K14802; EC 7.6.2.1]
* ATP8A2 (118166858): phospholipid-transporting ATPase [K14802; EC 7.6.2.1]
* PLA2G6 (118174141): calcium-independent phospholipase A2 [K16343; EC 3.1.1.4]
* THBS1 (118168019): thrombospondin 1 [K16857]
* MFGE8 (118172276): lactadherin [K17253]
* NFATC2 (118176792): nuclear factor of activated T-cells, cytoplasmic 2 [K17332]
* NFATC3 (118172900): nuclear factor of activated T-cells, cytoplasmic 3 [K17333]
* DNMT3A (118164158): DNA (cytosine-5)-methyltransferase 3 [K17398; EC 2.1.1.37]
* STAB1 (118173473): stabilin-1 [K19020]
* ANO5 (118168584): anoctamin-5 [K19480]
* ANO3 (118168158): anoctamin-3 [K19498]
* ANO4 (118172350): anoctamin-4 [K19499]
* ANO6 (118169759): anoctamin-6 [K19500]
* ANO7 (118171259): anoctamin-7 [K19501]
* CPT1B (118174212): carnitine O-palmitoyltransferase 1, muscle isoform [K19523; EC 2.3.1.21]
* TGFBRAP1 (118161423): vacuolar protein sorting-associated protein 3 [K20177]
* VPS8 (118171409): vacuolar protein sorting-associated protein 8 [K20178]
* VPS11 (118177867): vacuolar protein sorting-associated protein 11 [K20179]
* VPS16 (118157218): vacuolar protein sorting-associated protein 16 [K20180]
* VPS18 (118167767): vacuolar protein sorting-associated protein 18 [K20181]
* VPS33A (118175149): vacuolar protein sorting-associated protein 33A [K20182]
* VPS39 (118168041): Vam6/Vps39-like protein vacuolar protein sorting-associated protein 39 [K20183]
* VPS41 (118161882): vacuolar protein sorting-associated protein 41 [K20184]
* MEGF10 (118156213): multiple epidermal growth factor-like domains protein 10/11 [K24068]
* MEGF11 (118172022): multiple epidermal growth factor-like domains protein 10/11 [K24068]
* SCARF1 (118176132): scavenger receptor class F member 1 [K24318]
* XKR9 (118163246): XK-related protein 9 [K26814]
* ATP11A (118161979): phospholipid-transporting ATPase [K26934; EC 7.6.2.1]
* ATP11C (118165502): phospholipid-transporting ATPase [K26934; EC 7.6.2.1]
* ATP11B (118171587): phospholipid-transporting ATPase [K26934; EC 7.6.2.1]
* 118160347: cell cycle control protein 50 [K26935]
* CDC50A (118163952): cell cycle control protein 50 [K26935]

This pathway is Efferocytosis - Oxyura jamaicensis (ruddy duck).
KEGG pathway oja04148
Class: Cellular Processes > Transport and catabolism
